MapMan bin: RNA processing > pre-mRNA splicing > U2-type-intron-specific major spliceosome > U4/U6 U5 small nuclear ribonucleoprotein particle (snRNP) > protein factor (USP39)
Species: Elaeis guineensis
Database: MapMan bin assignment (PLAZA 5.0)
Identifier: 16.2.1.5.4
Parent bin: RNA processing > pre-mRNA splicing > U2-type-intron-specific major spliceosome > U4/U6 U5 small nuclear ribonucleoprotein particle (snRNP)

Genes assigned to this bin (1):
- p5.00_sc00055_p0034
